Pentose phosphate pathway in Nocardioides guangzhouensis

Class: Carbohydrate degradation. Proteins placed by automatic annotation (unreviewed entries).

Sub-pathway: D-glyceraldehyde 3-phosphate and beta-D-fructose 6-phosphate from D-ribose 5-phosphate and D-xylulose 5-phosphate (non-oxidative stage)
Step 2 of 3: transaldolase (EC 2.2.1.2). Genes: tal (EKO23_15790, A0A4Q4Z996), tal (EKO23_15635, A0A4Q4Z9C3), tal (EKO23_05755, A0A4Q4ZH52)
  D-sedoheptulose 7-phosphate + D-glyceraldehyde 3-phosphate = D-erythrose 4-phosphate + beta-D-fructose 6-phosphate [RHEA:17053]

Sub-pathway: D-ribulose 5-phosphate from D-glucose 6-phosphate (oxidative stage)
Step 1 of 3: glucose-6-phosphate dehydrogenase (NADP(+)) (EC 1.1.1.49); glucose-6-phosphate dehydrogenase [NAD(P)(+)] (EC 1.1.1.363). Genes: zwf (EKO23_17565, A0A4Q4Z7Q7), zwf (EKO23_05765, A0A4Q4ZH47), zwf (EKO23_05040, A0A4Q4ZHM7), zwf (EKO23_08765, A0A4V1XZH2)
  D-glucose 6-phosphate + NADP(+) = 6-phospho-D-glucono-1,5-lactone + NADPH + H(+) [RHEA:15841]
Step 2 of 3: 6-phosphogluconolactonase (EC 3.1.1.31). Genes: pgl (EKO23_05775, A0A4Q4ZH88)
  6-phospho-D-glucono-1,5-lactone + H2O = 6-phospho-D-gluconate + H(+) [RHEA:12556]
